Organism: Candidatus Thiothrix singaporensis. Proteins placed by automatic annotation (unreviewed entries).

Sub-pathway: acetyl-CoA from acetate
Step 1 of 2: acetate kinase (EC 2.7.2.1). Genes: ackA (HZT40_08330, A0A7L6AR49)
  acetate + ATP = acetyl phosphate + ADP [RHEA:11352]
Step 2 of 2: phosphate acetyltransferase (EC 2.3.1.8). Genes: pta (HZT40_04380, A0A7L6API7)
  acetyl-CoA + phosphate = acetyl phosphate + CoA [RHEA:19521]

Pathway: acetyl-CoA biosynthesis (metabolic intermediate biosynthesis) in Candidatus Thiothrix singaporensis.
